Glycogen biosynthesis in Legionella quinlivanii

Class: Glycan biosynthesis. Proteins placed by automatic annotation (unreviewed entries).

Other members. Genes: glgB (Lqui_0102, A0A0W0Y6S9)
